Organism: Athelia psychrophila. Proteins placed by automatic annotation (unreviewed entries).

Member: glutamate synthase (NADH) (EC 1.4.1.14). Genes: FIBSPDRAFT_785682 (A0A166M354)
  2 L-glutamate + NAD(+) = L-glutamine + 2-oxoglutarate + NADH + H(+) [RHEA:13753]

Pathway: nitrogen metabolism (energy metabolism) in Athelia psychrophila.
